Organism: Setaria viridis
Source: MapMan bin assignment (PLAZA 5.0)

Genes assigned to this bin (4):
- LOC117837099 (ARF guanine-nucleotide exchange factor GNOM)
- LOC117840272 (ARF guanine-nucleotide exchange factor GNOM)
- LOC117847684 (ARF guanine-nucleotide exchange factor GNL2)
- LOC117852668 (ARF guanine-nucleotide exchange factor GNOM)

MapMan bin: Vesicle trafficking > post-Golgi trafficking > coat protein recruiting > ARF-GTPase guanyl-nucleotide exchange > ARF-GEF factor (GBF)
Identifier: 22.3.2.2.1
Parent bin: Vesicle trafficking > post-Golgi trafficking > coat protein recruiting > ARF-GTPase guanyl-nucleotide exchange
